A KEGG organism pathway
Organism: Thiothrix unzii (Prokaryotes > Bacteria > other Gammaproteobacteria > Thiothrix)
Projected from a reference pathway through KEGG orthologs, so not all of it need apply to this organism.

[Interactions and regulation (reference wiring, genes placed by orthology)]
  Orthophosphate is linked to the complex of J9260_04000 [pstB] + pstA + pstC + J9260_04045 [pstS]/J9260_08195 [pstS] (relation type not given).
  Nitrate/Nitrite/Cyanate is linked to the complex of J9260_09270 [nrtC] + J9260_09275 [nrtB] + J9260_09280 [nrtA] (relation type not given).
  Lipopolysaccharide is linked to the complex of J9260_12825 [wzt]/J9260_13225 [wzt] + J9260_12820 [wzm]/J9260_13230 [wzm] (relation type not given).
  Spermidine/Putrescine is linked to the complex of potA + potB + potC + J9260_04490 [potD] (relation type not given).
  Fe3+ is linked to the complex of J9260_07575 [afuC] + J9260_07580 [afuB] + J9260_07585 [afuA] (relation type not given).
  Molybdate is linked to the complex of modC + modB + modA (relation type not given).
  Lipoprotein is linked to the complex of lolD/J9260_06965 [lolD] + J9260_04180 [lolC_E_F]/J9260_04185 [lolC_E_F]/J9260_06970 [lolC_E_F] (relation type not given).
  Lipopolysaccharide is linked to the complex of lptB + lptG + lptF (relation type not given).
  Oligopeptide is linked to the complex of J9260_07080 [oppF] + J9260_08455 [oppD] + J9260_04400 [oppC] + oppB + J9260_04385 [oppA] (relation type not given).
  Phospholipid is linked to the complex of J9260_11530 [mlaF] + J9260_11535 [mlaE] + J9260_11525 [mlaD] (relation type not given).
  Zinc cation is linked to the complex of znuC + J9260_13865 [znuB] + J9260_13875 [znuA] (relation type not given).

[Genes]
  J9260_09280: ABC transporter substrate-binding protein [K15576]
  J9260_09275: ABC transporter permease [K15577]
  J9260_09270: ABC transporter ATP-binding protein [K15578; EC 7.3.2.4]
  modA (J9260_07485): molybdate ABC transporter substrate-binding protein [K02020]
  modB (J9260_07490): molybdate ABC transporter permease subunit [K02018]
  modC (J9260_07495): molybdenum ABC transporter ATP-binding protein [K02017; EC 7.3.2.5]
  J9260_07585: Fe(3+) ABC transporter substrate-binding protein [K02012]
  J9260_07580: iron ABC transporter permease [K02011]
  J9260_07575: ABC transporter ATP-binding protein [K02010; EC 7.2.2.7]
  J9260_04490: extracellular solute-binding protein [K11069]
  potC (J9260_04495): spermidine/putrescine ABC transporter permease PotC [K11070]
  potB (J9260_07395): spermidine/putrescine ABC transporter permease PotB [K11071]
  potA (J9260_10110): spermidine/putrescine ABC transporter ATP-binding protein PotA [K11072; EC 7.6.2.11]
  J9260_11525: MCE family protein [K02067]
  J9260_11535: ABC transporter permease [K02066]
  J9260_11530: ATP-binding cassette domain-containing protein [K02065]
  J9260_04045: PstS family phosphate ABC transporter substrate-binding protein [K02040]
  J9260_08195: substrate-binding domain-containing protein [K02040]
  pstC (J9260_04010): phosphate ABC transporter permease subunit PstC [K02037]
  pstA (J9260_04005): phosphate ABC transporter permease PstA [K02038]
  J9260_04000: phosphate ABC transporter ATP-binding protein [K02036; EC 7.3.2.1]
  J9260_04385: peptide ABC transporter substrate-binding protein [K15580]
  oppB (J9260_04395): oligopeptide ABC transporter permease OppB [K15581]
  J9260_04400: ABC transporter permease subunit [K15582]
  J9260_08455: ABC transporter ATP-binding protein [K15583]
  J9260_07080: ATP-binding cassette domain-containing protein [K10823]
  J9260_13875: zinc ABC transporter substrate-binding protein [K09815]
  J9260_13865: metal ABC transporter permease [K09816]
  znuC (J9260_13870): zinc ABC transporter ATP-binding protein ZnuC [K09817; EC 7.2.2.20]
  J9260_12820: ABC transporter permease [K09690]
  J9260_13230: ABC transporter permease [K09690]
  J9260_12825: ABC transporter ATP-binding protein [K09691; EC 7.5.2.14]
  J9260_13225: ABC transporter ATP-binding protein [K09691; EC 7.5.2.14]
  J9260_04180: lipoprotein-releasing ABC transporter permease subunit [K09808]
  J9260_04185: lipoprotein-releasing ABC transporter permease subunit [K09808]
  J9260_06970: ABC transporter permease [K09808]
  lolD (J9260_04190): lipoprotein-releasing ABC transporter ATP-binding protein LolD [K09810; EC 7.6.2.-]
  J9260_06965: ABC transporter ATP-binding protein [K09810; EC 7.6.2.-]
  lptF (J9260_02085): LPS export ABC transporter permease LptF [K07091]
  lptG (J9260_02080): LPS export ABC transporter permease LptG [K11720]
  lptB (J9260_04820): LPS export ABC transporter ATP-binding protein [K06861; EC 7.5.2.5]
  ftsX (J9260_03005): permease-like cell division protein FtsX [K09811]
  ftsE (J9260_03010): cell division ATP-binding protein FtsE [K09812]
  msbA (J9260_05025): lipid A export permease/ATP-binding protein MsbA [K11085; EC 7.5.2.6]
  J9260_17385: ABC transporter ATP-binding protein/permease [K24821]
  J9260_12885: type I secretion system permease/ATPase [K12536]
  cydC (J9260_05840): thiol reductant ABC exporter subunit CydC [K16012]
  cydD (J9260_05845): thiol reductant ABC exporter subunit CydD [K16013]

[Compounds on the reference map, across all species]
Orthophosphate; L-Glutamate; D-Glucose; Heme; Manganese; Glycine; Zinc cation; L-Alanine; L-Lysine; L-Aspartate; Glutathione; Sulfate; L-Arginine; L-Glutamine; L-Serine; Copper; L-Ornithine; L-Phenylalanine; Urea; Nitrite; Sucrose; sn-Glycerol 3-phosphate; D-Fructose; Oligopeptide; Dipeptide; Choline; Glycerol; Biotin; D-Ribose; L-Leucine; Putrescine; L-Histidine; myo-Inositol; N-Acetyl-D-glucosamine; L-Proline; L-Amino acid; D-Mannose; Cobalt ion; D-Xylose; L-Valine; Cellobiose; L-Threonine; Maltose; Adenosine; Lactose; Nitrate; Taurine; Riboflavin; L-Arabinose; HCO3-; Nickel; Inosine; Uridine; Spermidine; Thiosulfate; Deoxyguanosine; D-Galacturonate; Lipopolysaccharide; Thiamine; Xylitol; Guanosine; Mannitol; L-Isoleucine; 5-Aminolevulinate; Pectate; Cytidine; Carnitine; L-Cystine; Raffinose; Erythritol; Deoxyuridine; Deoxyadenosine; Betaine; D-Sorbitol; D-Methionine; Phospholipid; Deoxycytidine; Choline sulfate; Cyclomaltodextrin; alpha,alpha-Trehalose; Orthophosphoric monoester; Hydroxyproline; Inositol 1-phosphate; 4-Trimethylammoniobutanoate; 4-Amino-5-hydroxymethyl-2-methylpyrimidine; Sodium cation; Cyanate; D-Allose; Phthalate; Xylobiose; Bacitracin; Chitobiose; Nopaline; D-Rhamnose; Xanthosine; Lipoprotein; Maltotriose; Maltodextrin; Oleandomycin; Isomaltotriose; Digalacturonate; 2-Aminoethylphosphonate; Galactose oligosaccharide; Methyl beta-D-galactoside; (E)-4-(Trimethylammonio)but-2-enoate; Octopine; Ciprofloxacin; Melibiose; Deoxyinosine; Vitamin B12; Fe(III)hydroxamate; Fe(III)dicitrate; Fe-enterobactin; Molybdate; Norfloxacin; Capsular polysaccharide; Lipo-oligosaccharide; Teichoic acid; Hemine; Sparfloxacin; Moxifloxacin; Polymyxin B; Colistin sulfate; Fe2+; Fe3+; Alkanesulfonate; Coelichelin; AI-2; Mannopine; Nickel(2+); N-Formyl-4-amino-5-aminomethyl-2-methylpyrimidine; alpha-1,5-L-Arabinobiose; alpha-1,5-L-Arabinotriose; alpha-1,5-L-Arabinotetraose; Aldotetraouronic acid; Tungstate; D-Galactofuranose; S-Methyl-L-cysteine; Maltotetraose

The pathway described above: ABC transporters - Thiothrix unzii
KEGG pathway tun02010
Class: Environmental Information Processing > Membrane transport

The ATP-binding cassette (ABC) transporters form one of the largest known protein families, and are widespread in bacteria, archaea, and eukaryotes. They couple ATP hydrolysis to active transport of a wide variety of substrates such as ions, sugars, lipids, sterols, peptides, proteins, and drugs. The structure of a prokaryotic ABC transporter usually consists of three components; typically two integral membrane proteins each having six transmembrane segments, two peripheral proteins that bind and hydrolyze ATP, and a periplasmic (or lipoprotein) substrate-binding protein. Many of the genes for the three components form operons as in fact observed in many bacterial and archaeal genomes. On the other hand, in a typical eukaryotic ABC transporter, the membrane spanning protein and the ATP-binding protein are fused, forming a multi-domain protein with the membrane-spanning domain (MSD) and the nucleotide-binding domain (NBD).
